L-alanine degradation via dehydrogenase pathway in Aeromicrobium piscarium

Class: Amino-acid degradation. Proteins placed by automatic annotation (unreviewed entries).

Sub-pathway: NH(3) and pyruvate from L-alanine
Step 1 of 1: alanine dehydrogenase (EC 1.4.1.1). Genes: ald (FNM00_04250, A0A554SH25)
  L-alanine + NAD(+) + H2O = pyruvate + NH4(+) + NADH + H(+) [RHEA:18405]
